(S)-allantoin degradation in Jeotgalicoccus meleagridis

Class: Nitrogen metabolism. Proteins placed by automatic annotation (unreviewed entries).

Sub-pathway: allantoate from (S)-allantoin
Step 1 of 1: allantoinase (EC 3.5.2.5). Genes: allB (JEODO184_01502, A0A6V7RLA8)
  (S)-allantoin + H2O = allantoate + H(+) [RHEA:17029]
